Organism: Cajanus cajan
Source: PlantRegMap
Method: promoter scan with the factor's binding motif, no further support

Genes with the motif in their promoter (707):
C.cajan_18467, C.cajan_29339, C.cajan_45918, C.cajan_05880, C.cajan_27237, C.cajan_37602, C.cajan_02704, C.cajan_30729, C.cajan_05997, C.cajan_23512, C.cajan_42461, C.cajan_35205, C.cajan_26603, C.cajan_20493, C.cajan_12281, C.cajan_44298, C.cajan_28778, C.cajan_13926, C.cajan_06504, C.cajan_41876, C.cajan_11764, C.cajan_43178, C.cajan_05242, C.cajan_03426, C.cajan_25646,
C.cajan_13497, C.cajan_15881, C.cajan_46950, C.cajan_01307, C.cajan_35786, C.cajan_22050, C.cajan_40757, C.cajan_43070, C.cajan_32112, C.cajan_42497, C.cajan_39810, C.cajan_29153, C.cajan_01423, C.cajan_18164, C.cajan_32106, C.cajan_06266, C.cajan_15745, C.cajan_31947, C.cajan_34398, C.cajan_35056, C.cajan_24417, C.cajan_19931, C.cajan_22365, C.cajan_39519, C.cajan_33609,
C.cajan_38579, C.cajan_14561, C.cajan_41429, C.cajan_33983, C.cajan_31167, C.cajan_14496, C.cajan_07486, C.cajan_38653, C.cajan_43998, C.cajan_26277, C.cajan_31309, C.cajan_17111, C.cajan_22599, C.cajan_43320, C.cajan_25056, C.cajan_24856, C.cajan_28619, C.cajan_21586, C.cajan_01825, C.cajan_00960, C.cajan_40018, C.cajan_17451, C.cajan_35639, C.cajan_07032, C.cajan_11525,
C.cajan_34796, C.cajan_14222, C.cajan_11066, C.cajan_38587, C.cajan_32197, C.cajan_29911, C.cajan_09054, C.cajan_23271, C.cajan_41111, C.cajan_34548, C.cajan_23453, C.cajan_04115, C.cajan_00480, C.cajan_23076, C.cajan_20913, C.cajan_44262, C.cajan_03455, C.cajan_19588, C.cajan_14102, C.cajan_02582, C.cajan_06683, C.cajan_09660, C.cajan_09364, C.cajan_41755, C.cajan_47801,
C.cajan_10232, C.cajan_13385, C.cajan_13955, C.cajan_04113, C.cajan_30503, C.cajan_04841, C.cajan_19734, C.cajan_15680, C.cajan_02759, C.cajan_45222, C.cajan_25354, C.cajan_17409, C.cajan_19149, C.cajan_23927, C.cajan_25176, C.cajan_01073, C.cajan_16190, C.cajan_34215, C.cajan_35100, C.cajan_42747, C.cajan_35072, C.cajan_23938, C.cajan_37150, C.cajan_35668, C.cajan_03705,
C.cajan_10320, C.cajan_41980, C.cajan_01682, C.cajan_31575, C.cajan_12762, C.cajan_40458, C.cajan_11543, C.cajan_24286, C.cajan_11956, C.cajan_38095, C.cajan_23445, C.cajan_40796, C.cajan_17704, C.cajan_31199, C.cajan_07315, C.cajan_13124, C.cajan_38940, C.cajan_21802, C.cajan_13396, C.cajan_10740, C.cajan_35251, C.cajan_01715, C.cajan_42956, C.cajan_02466, C.cajan_48471,
C.cajan_20254, C.cajan_41866, C.cajan_23791, C.cajan_24611, C.cajan_17960, C.cajan_24800, C.cajan_22537, C.cajan_42825, C.cajan_36375, C.cajan_13289, C.cajan_23520, C.cajan_44893, C.cajan_01298, C.cajan_02634, C.cajan_11266, C.cajan_01341, C.cajan_23305, C.cajan_00904, C.cajan_43079, C.cajan_01497, C.cajan_21443, C.cajan_47044, C.cajan_05185, C.cajan_19812, C.cajan_30414,
C.cajan_11680, C.cajan_09906, C.cajan_36935, C.cajan_34246, C.cajan_15711, C.cajan_13543, C.cajan_36956, C.cajan_30376, C.cajan_18818, C.cajan_05973, C.cajan_37095, C.cajan_13583, C.cajan_11906, C.cajan_14846, C.cajan_03570, C.cajan_27770, C.cajan_26114, C.cajan_36186, C.cajan_21349, C.cajan_36742, C.cajan_41332, C.cajan_41955, C.cajan_00642, C.cajan_41334, C.cajan_28245,
C.cajan_26385, C.cajan_08885, C.cajan_20496, C.cajan_18053, C.cajan_11545, C.cajan_46736, C.cajan_33975, C.cajan_47569, C.cajan_38536, C.cajan_25046, C.cajan_08824, C.cajan_02181, C.cajan_15567, C.cajan_30627, C.cajan_09230, C.cajan_34461, C.cajan_12821, C.cajan_29370, C.cajan_20617, C.cajan_07852, C.cajan_27766, C.cajan_41783, C.cajan_09447, C.cajan_12780, C.cajan_44692,
C.cajan_05975, C.cajan_43316, C.cajan_31723, C.cajan_12114, C.cajan_29811, C.cajan_34100, C.cajan_22968, C.cajan_10222, C.cajan_06579, C.cajan_20500, C.cajan_20954, C.cajan_32929, C.cajan_19743, C.cajan_31819, C.cajan_18816, C.cajan_35606, C.cajan_36284, C.cajan_32970, C.cajan_14873, C.cajan_20835, C.cajan_17556, C.cajan_12580, C.cajan_34682, C.cajan_18227, C.cajan_20244,
C.cajan_46076, C.cajan_25659, C.cajan_05278, C.cajan_09982, C.cajan_16900, C.cajan_36430, C.cajan_46387, C.cajan_47021, C.cajan_29508, C.cajan_40279, C.cajan_48327, C.cajan_01499, C.cajan_13165, C.cajan_30597, C.cajan_16988, C.cajan_17588, C.cajan_35574, C.cajan_12230, C.cajan_22014, C.cajan_32193, C.cajan_45183, C.cajan_47520, C.cajan_36094, C.cajan_38064, C.cajan_07855,
C.cajan_12394, C.cajan_19687, C.cajan_46018, C.cajan_24836, C.cajan_29340, C.cajan_48036, C.cajan_18428, C.cajan_30488, C.cajan_29493, C.cajan_14193, C.cajan_08200, C.cajan_17022, C.cajan_12063, C.cajan_42107, C.cajan_28451, C.cajan_18534, C.cajan_29093, C.cajan_15598, C.cajan_17582, C.cajan_42566, C.cajan_22841, C.cajan_31885, C.cajan_12125, C.cajan_25032, C.cajan_36428,
C.cajan_05498, C.cajan_22897, C.cajan_26730, C.cajan_24708, C.cajan_01168, C.cajan_11843, C.cajan_45260, C.cajan_32211, C.cajan_09143, C.cajan_09315, C.cajan_14440, C.cajan_35430, C.cajan_26338, C.cajan_14095, C.cajan_29837, C.cajan_28324, C.cajan_32202, C.cajan_44567, C.cajan_28425, C.cajan_18780, C.cajan_37041, C.cajan_06307, C.cajan_11840, C.cajan_06066, C.cajan_42717,
C.cajan_13503, C.cajan_46031, C.cajan_43416, C.cajan_03458, C.cajan_09950, C.cajan_43646, C.cajan_36898, C.cajan_24522, C.cajan_36747, C.cajan_14443, C.cajan_00327, C.cajan_33700, C.cajan_40600, C.cajan_19444, C.cajan_02644, C.cajan_05764, C.cajan_24671, C.cajan_36688, C.cajan_19792, C.cajan_12979, C.cajan_43120, C.cajan_39216, C.cajan_48412, C.cajan_44930, C.cajan_02511,
C.cajan_18796, C.cajan_45976, C.cajan_34179, C.cajan_03201, C.cajan_43906, C.cajan_40297, C.cajan_17418, C.cajan_17855, C.cajan_30408, C.cajan_24593, C.cajan_19471, C.cajan_44560, C.cajan_33667, C.cajan_20537, C.cajan_45992, C.cajan_13012, C.cajan_24431, C.cajan_48422, C.cajan_10002, C.cajan_25388, C.cajan_25708, C.cajan_33202, C.cajan_01740, C.cajan_47919, C.cajan_46589,
C.cajan_07468, C.cajan_15116, C.cajan_36944, C.cajan_26661, C.cajan_34304, C.cajan_01214, C.cajan_38107, C.cajan_25034, C.cajan_03634, C.cajan_37112, C.cajan_39474, C.cajan_14799, C.cajan_39191, C.cajan_33592, C.cajan_20367, C.cajan_35459, C.cajan_02501, C.cajan_33846, C.cajan_43277, C.cajan_10935, C.cajan_47355, C.cajan_09922, C.cajan_37099, C.cajan_21093, C.cajan_16149,
C.cajan_33695, C.cajan_30958, C.cajan_05788, C.cajan_30087, C.cajan_12610, C.cajan_05132, C.cajan_23794, C.cajan_01684, C.cajan_19362, C.cajan_23937, C.cajan_15371, C.cajan_04333, C.cajan_41780, C.cajan_13315, C.cajan_30348, C.cajan_17820, C.cajan_17214, C.cajan_28603, C.cajan_46805, C.cajan_23594, C.cajan_05749, C.cajan_23518, C.cajan_41109, C.cajan_31835, C.cajan_28453,
C.cajan_08179, C.cajan_33942, C.cajan_39601, C.cajan_38321, C.cajan_03380, C.cajan_48178, C.cajan_45574, C.cajan_06477, C.cajan_12374, C.cajan_25051, C.cajan_09956, C.cajan_28111, C.cajan_01391, C.cajan_31423, C.cajan_41886, C.cajan_00299, C.cajan_25522, C.cajan_20706, C.cajan_09397, C.cajan_22870, C.cajan_30540, C.cajan_38754, C.cajan_37097, C.cajan_21546, C.cajan_34518,
C.cajan_20043, C.cajan_27933, C.cajan_15989, C.cajan_11935, C.cajan_01240, C.cajan_29263, C.cajan_26204, C.cajan_09514, C.cajan_37611, C.cajan_46307, C.cajan_04487, C.cajan_35053, C.cajan_34919, C.cajan_06765, C.cajan_03274, C.cajan_46973, C.cajan_18817, C.cajan_33446, C.cajan_14909, C.cajan_37871, C.cajan_06010, C.cajan_26122, C.cajan_45556, C.cajan_18786, C.cajan_35993,
C.cajan_39115, C.cajan_43317, C.cajan_00951, C.cajan_00275, C.cajan_07589, C.cajan_08483, C.cajan_04891, C.cajan_17374, C.cajan_37960, C.cajan_07560, C.cajan_16859, C.cajan_21944, C.cajan_46943, C.cajan_32677, C.cajan_35590, C.cajan_15719, C.cajan_16396, C.cajan_07044, C.cajan_48074, C.cajan_24711, C.cajan_26874, C.cajan_32624, C.cajan_35039, C.cajan_02055, C.cajan_05103,
C.cajan_16826, C.cajan_31582, C.cajan_01300, C.cajan_03874, C.cajan_04125, C.cajan_34944, C.cajan_13328, C.cajan_36040, C.cajan_04123, C.cajan_08670, C.cajan_10629, C.cajan_01950, C.cajan_38207, C.cajan_11462, C.cajan_23556, C.cajan_05236, C.cajan_03611, C.cajan_05047, C.cajan_07068, C.cajan_20326, C.cajan_23011, C.cajan_02693, C.cajan_19168, C.cajan_18871, C.cajan_16868,
C.cajan_28960, C.cajan_40921, C.cajan_45520, C.cajan_28378, C.cajan_09012, C.cajan_01725, C.cajan_20858, C.cajan_43950, C.cajan_41025, C.cajan_28885, C.cajan_21212, C.cajan_30062, C.cajan_00820, C.cajan_15978, C.cajan_13938, C.cajan_33383, C.cajan_23125, C.cajan_16038, C.cajan_36732, C.cajan_11549, C.cajan_04864, C.cajan_11691, C.cajan_10394, C.cajan_36231, C.cajan_14794,
C.cajan_45991, C.cajan_11499, C.cajan_09557, C.cajan_28433, C.cajan_34421, C.cajan_46808, C.cajan_08580, C.cajan_29125, C.cajan_44356, C.cajan_36520, C.cajan_26409, C.cajan_36507, C.cajan_06240, C.cajan_15708, C.cajan_01228, C.cajan_02625, C.cajan_09072, C.cajan_02410, C.cajan_12775, C.cajan_36616, C.cajan_16020, C.cajan_07491, C.cajan_03743, C.cajan_13519, C.cajan_39095,
C.cajan_14516, C.cajan_37088, C.cajan_16932, C.cajan_22320, C.cajan_20517, C.cajan_09238, C.cajan_20122, C.cajan_20930, C.cajan_18707, C.cajan_07965, C.cajan_39386, C.cajan_16732, C.cajan_13952, C.cajan_18560, C.cajan_33121, C.cajan_07967, C.cajan_37845, C.cajan_26550, C.cajan_00058, C.cajan_27637, C.cajan_46649, C.cajan_22951, C.cajan_46792, C.cajan_06450, C.cajan_16345,
C.cajan_44232, C.cajan_31757, C.cajan_37479, C.cajan_44665, C.cajan_37875, C.cajan_36739, C.cajan_14748, C.cajan_26789, C.cajan_43964, C.cajan_18814, C.cajan_38996, C.cajan_09487, C.cajan_01501, C.cajan_45542, C.cajan_36044, C.cajan_38770, C.cajan_30709, C.cajan_05360, C.cajan_46425, C.cajan_39256, C.cajan_35092, C.cajan_22352, C.cajan_37745, C.cajan_30995, C.cajan_34574,
C.cajan_29311, C.cajan_36769, C.cajan_10442, C.cajan_43921, C.cajan_36720, C.cajan_15765, C.cajan_08469, C.cajan_20206, C.cajan_15319, C.cajan_08710, C.cajan_25657, C.cajan_26960, C.cajan_25033, C.cajan_41389, C.cajan_00908, C.cajan_17333, C.cajan_41382, C.cajan_41982, C.cajan_43653, C.cajan_07691, C.cajan_19859, C.cajan_25500, C.cajan_16225, C.cajan_07171, C.cajan_18815,
C.cajan_39176, C.cajan_38494, C.cajan_35469, C.cajan_03139, C.cajan_44685, C.cajan_36620, C.cajan_19599, C.cajan_31248, C.cajan_47144, C.cajan_32994, C.cajan_46457, C.cajan_21681, C.cajan_41663, C.cajan_07576, C.cajan_20797, C.cajan_31111, C.cajan_13614, C.cajan_19247, C.cajan_44452, C.cajan_45971, C.cajan_06876, C.cajan_47689, C.cajan_43167, C.cajan_03452, C.cajan_38007,
C.cajan_27536, C.cajan_04075, C.cajan_39584, C.cajan_08905, C.cajan_22868, C.cajan_03806, C.cajan_29444, C.cajan_16969, C.cajan_42838, C.cajan_05511, C.cajan_31099, C.cajan_22709, C.cajan_27532, C.cajan_42823, C.cajan_40231, C.cajan_42288, C.cajan_10110, C.cajan_13954, C.cajan_41286, C.cajan_44859, C.cajan_10728, C.cajan_07776, C.cajan_03721, C.cajan_30450, C.cajan_30058,
C.cajan_39552, C.cajan_00342, C.cajan_41497, C.cajan_35777, C.cajan_14371, C.cajan_10561, C.cajan_07450

Regulon: C.cajan_25279 targets
